Organism: Anseongella ginsenosidimutans. Proteins placed by automatic annotation (unreviewed entries).

Member: dTDP-4-dehydrorhamnose 3,5-epimerase (EC 5.1.3.13). Genes: EDD80_101225 (A0A4R3KW94)
  dTDP-4-dehydro-6-deoxy-alpha-D-glucose = dTDP-4-dehydro-beta-L-rhamnose [RHEA:16969]
Member: dTDP-4-dehydrorhamnose reductase (EC 1.1.1.133). Genes: EDD80_1268 (A0A4R3KLY1)
  dTDP-beta-L-rhamnose + NADP(+) = dTDP-4-dehydro-beta-L-rhamnose + NADPH + H(+) [RHEA:21796]

Pathway: dTDP-L-rhamnose biosynthesis (carbohydrate biosynthesis) in Anseongella ginsenosidimutans.
